Organism: Cicer arietinum

Inferred computationally, by protein orthology, from the curated rice pathway; names of forms and residue numbers follow that pathway's proteins.

Steps (the source gives no order):

Reaction 1: Vesicular trafficking of PT2
Homologues of PT8 [endoplasmic reticulum lumen] -> Homologues of PT8 [plasma membrane]
Where:
  Homologues of PT8 = any of Ca_07753, Ca_12222, Ca_13086, Ca_12225, Ca_19239, Ca_12086, Ca_23165, Ca_12085

Reaction 2: Vesicular trafficking of PT8
Homologues of PT8 [endoplasmic reticulum lumen] -> Homologues of PT8 [plasma membrane]

Genes (8): Ca_07753, Ca_12085, Ca_12086, Ca_12222, Ca_12225, Ca_13086, Ca_19239, Ca_23165

Name of the pathway: Response to phosphate deficiency
Plant Reactome R-CAR-9031225; GO: phosphate ion homeostasis (GO:0055062)

Part of: Responses to stimuli: abiotic stimuli and stresses